Pathway: Propanoate metabolism - Lelliottia amnigena
KEGG pathway laz00640
Organism: Lelliottia amnigena (Prokaryotes > Bacteria > Enterobacteria > Lelliottia)
Derived from the reference map by orthology, which does not show that the pathway is active here.
Class: Metabolism > Carbohydrate metabolism

## Reactions
Propenoyl-CoA <=> 3-Hydroxypropionyl-CoA. 3-Hydroxypropionyl-CoA <=> Propenoyl-CoA + H2O (R03045, EC 4.2.1.17). Catalysed by enoyl-CoA hydratase: A8A57_10330; 3-hydroxyacyl-CoA dehydrogenase / enoyl-CoA hydratase / 3-hydroxybutyryl-CoA epimerase: A8A57_14980; 3-hydroxyacyl-CoA dehydrogenase / enoyl-CoA hydratase / 3-hydroxybutyryl-CoA epimerase / enoyl-CoA isomerase: A8A57_20570.
(Z)-But-2-ene-1,2,3-tricarboxylate <=> (2S,3R)-3-Hydroxybutane-1,2,3-tricarboxylate. (2S,3R)-3-Hydroxybutane-1,2,3-tricarboxylate <=> (Z)-But-2-ene-1,2,3-tricarboxylate + H2O (R04425, EC 4.2.1.99). Catalysed by aconitate hydratase 2 / 2-methylisocitrate dehydratase: A8A57_03805; aconitate hydratase A / 2-methylisocitrate dehydratase: A8A57_10875, A8A57_11770.
(2S,3R)-3-Hydroxybutane-1,2,3-tricarboxylate <=> Succinate. (2S,3R)-3-Hydroxybutane-1,2,3-tricarboxylate <=> Pyruvate + Succinate (R00409, EC 4.1.3.30). Catalysed by isocitrate/methylisocitrate lyase: A8A57_01330.
Propanoyl-CoA <=> Propionyladenylate. Propionyladenylate + CoA <=> AMP + Propanoyl-CoA (R00926, EC 6.2.1.1). Catalysed by acetyl-CoA synthetase: A8A57_01615.
Propionyladenylate <=> Propanoate. ATP + Propanoate <=> Diphosphate + Propionyladenylate (R01354, EC 6.2.1.1). Catalysed by acetyl-CoA synthetase: A8A57_01615.
Propanoyl phosphate <=> Propanoyl-CoA. Propanoyl-CoA + Orthophosphate <=> Propanoyl phosphate + CoA (R00921, EC 2.3.1.8). Catalysed by phosphate acetyltransferase: A8A57_14775.
2-Oxobutanoate <=> Propanoyl-CoA. 2-Oxobutanoate + CoA <=> Propanoyl-CoA + Formate (R06987, EC 2.3.1.54). Catalysed by formate C-acetyltransferase: A8A57_07655, A8A57_18450.
Enzyme N6-(dihydrolipoyl)lysine => Enzyme N6-(lipoyl)lysine. Enzyme N6-(dihydrolipoyl)lysine + NAD+ <=> Enzyme N6-(lipoyl)lysine + NADH + H+ (R07618, EC 1.8.1.4). Catalysed by dihydrolipoyl dehydrogenase: A8A57_03790.
Propanoate <=> Propanoyl phosphate. ATP + Propanoate <=> ADP + Propanoyl phosphate (R01353, EC 2.7.2.1, 2.7.2.15). Catalysed by acetate kinase: A8A57_14770; propionate kinase: A8A57_18455.
Propenoyl-CoA => Propanoyl-CoA. Propanoyl-CoA + NADP+ <=> Propenoyl-CoA + NADPH + H+ (R00919, EC 1.3.1.-). Catalysed by acrylyl-CoA reductase (NADPH): A8A57_19170.
beta-Alanine <=> 3-Oxopropanoate. beta-Alanine + 2-Oxoglutarate <=> 3-Oxopropanoate + L-Glutamate (R00908, EC 2.6.1.19). Catalysed by 4-aminobutyrate aminotransferase: A8A57_07970, A8A57_20140.
Acetyl-CoA => Malonyl-CoA. ATP + Acetyl-CoA + HCO3- <=> ADP + Orthophosphate + Malonyl-CoA (R00742, EC 6.4.1.2). Catalysed by acetyl-CoA carboxylase, biotin carboxylase subunit: A8A57_19195; acetyl-CoA carboxylase carboxyl transferase subunit alpha: A8A57_04110; acetyl-CoA carboxylase carboxyl transferase subunit beta: A8A57_14895; acetyl-CoA carboxylase biotin carboxyl carrier protein: A8A57_19190.
Succinate <=> Succinyl-CoA. ATP + Succinate + CoA <=> ADP + Orthophosphate + Succinyl-CoA (R00405, EC 6.2.1.5). Catalysed by succinyl-CoA synthetase alpha subunit: A8A57_06530; succinyl-CoA synthetase beta subunit: A8A57_06525.
Glycerone phosphate => Methylglyoxal. Glycerone phosphate <=> Methylglyoxal + Orthophosphate (R01016, EC 4.2.3.3). Catalysed by methylglyoxal synthase: A8A57_07915.
Methylglyoxal => Hydroxyacetone. Methylglyoxal + NADPH + H+ <=> Hydroxyacetone + NADP+ (R02528, EC 1.1.1.-). Catalysed by NADP-dependent alcohol dehydrogenase: A8A57_17930.
Hydroxyacetone => Propane-1,2-diol. Propane-1,2-diol + NAD+ <=> Hydroxyacetone + NADH + H+ (R10717, EC 1.1.1.6). Catalysed by glycerol dehydrogenase: gldA (A8A57_21015).
(S)-Lactaldehyde <=> Methylglyoxal. (S)-Lactaldehyde + NAD+ <=> Methylglyoxal + NADH + H+ (R10715, EC 1.1.1.6). Catalysed by glycerol dehydrogenase: gldA.
